Vesicle trafficking > post-Golgi trafficking > clathrin coated vesicle (CCV) machinery > AP-5 cargo adaptor complex
Physcomitrium patens, MapMan bin assignment (PLAZA 5.0)

Identifier: 22.3.1.6
Parent bin: Vesicle trafficking > post-Golgi trafficking > clathrin coated vesicle (CCV) machinery
Child terms with annotated genes: Vesicle trafficking > post-Golgi trafficking > clathrin coated vesicle (CCV) machinery > AP-5 cargo adaptor complex > large subunit zeta (AP5Z) (2); Vesicle trafficking > post-Golgi trafficking > clathrin coated vesicle (CCV) machinery > AP-5 cargo adaptor complex > large subunit beta (AP5B) (1); Vesicle trafficking > post-Golgi trafficking > clathrin coated vesicle (CCV) machinery > AP-5 cargo adaptor complex > medium subunit mu (AP5M) (1)

Vesicle trafficking > post-Golgi trafficking > clathrin coated vesicle (CCV) machinery > AP-5 cargo adaptor complex > large subunit zeta (AP5Z) (2):
LOC112276634, Pp3c23_6050

Vesicle trafficking > post-Golgi trafficking > clathrin coated vesicle (CCV) machinery > AP-5 cargo adaptor complex > large subunit beta (AP5B) (1):
- LOC112275924 (uncharacterized LOC112275924)

Vesicle trafficking > post-Golgi trafficking > clathrin coated vesicle (CCV) machinery > AP-5 cargo adaptor complex > medium subunit mu (AP5M) (1):
- LOC112277511 (AP-5 complex subunit mu)
